Organism: Glycine max
Source: MapMan bin assignment (MapMan store resource 533)

Genes assigned to this bin (3):
- LOC100806139 (pre-mRNA-processing protein 40C)
- LOC100815386 (pre-mRNA-processing protein 40C)
- LOC100816454 (pre-mRNA-processing protein 40C)

MapMan bin: RNA processing > pre-RNA splicing > U2-type-intron-specific major spliceosome > U1 small nuclear ribonucleoprotein particle (snRNP) > accessory protein activities > pre-mRNA-processing protein (PRP40C)
Identifier: 16.1.1.1.5.5
Parent bin: RNA processing > pre-RNA splicing > U2-type-intron-specific major spliceosome > U1 small nuclear ribonucleoprotein particle (snRNP) > accessory protein activities
